# Protein biosynthesis > organelle translation machineries > mitochondrial ribosome > large subunit proteome

Organism: Chondrus crispus
Source: MapMan bin assignment (Mercator4 X4, Ensembl Plants 39)

Protein biosynthesis > organelle translation machineries > mitochondrial ribosome > large subunit proteome > mtRPL3 component (1):
CHC_T00008127001

Protein biosynthesis > organelle translation machineries > mitochondrial ribosome > large subunit proteome > mtRPL4 component (1):
- CHC_T00004115001 (hypothetical protein)

Protein biosynthesis > organelle translation machineries > mitochondrial ribosome > large subunit proteome > mtRPL5 component (1):
- rpl5 (50S ribosomal protein L5)

Protein biosynthesis > organelle translation machineries > mitochondrial ribosome > large subunit proteome > mtRPL7/L12 component (1):
- CHC_T00007217001 (hypothetical protein)

Protein biosynthesis > organelle translation machineries > mitochondrial ribosome > large subunit proteome > mtRPL10 | psRPL10 component (1):
- CHC_T00003658001 (hypothetical protein)

Protein biosynthesis > organelle translation machineries > mitochondrial ribosome > large subunit proteome > mtRPL11 component (1):
- CHC_T00000267001 (hypothetical protein)

Protein biosynthesis > organelle translation machineries > mitochondrial ribosome > large subunit proteome > mtRPL17 component (1):
- CHC_T00008990001 (mitochondrial ribosomal protein L17 precursor)

Protein biosynthesis > organelle translation machineries > mitochondrial ribosome > large subunit proteome > mtRPL20 component (1):
- rpl20 (50S ribosomal protein L20)

Protein biosynthesis > organelle translation machineries > mitochondrial ribosome > large subunit proteome > mtRPL22 component (1):
- CHC_T00006907001 (hypothetical protein)

Protein biosynthesis > organelle translation machineries > mitochondrial ribosome > large subunit proteome > mtRPL23 component (2):
CHC_T00001206001 rpl23

Protein biosynthesis > organelle translation machineries > mitochondrial ribosome > large subunit proteome > mtRPL24 component (1):
CHC_T00000237001

Protein biosynthesis > organelle translation machineries > mitochondrial ribosome > large subunit proteome > mtRPL28 component (1):
CHC_T00007212001

Protein biosynthesis > organelle translation machineries > mitochondrial ribosome > large subunit proteome > mtRPL29 component (1):
CHC_T00007775001

Identifier: 17.6.1.1
Parent bin: Protein biosynthesis > organelle translation machineries > mitochondrial ribosome
Child terms with annotated genes: Protein biosynthesis > organelle translation machineries > mitochondrial ribosome > large subunit proteome > mtRPL3 component (1); Protein biosynthesis > organelle translation machineries > mitochondrial ribosome > large subunit proteome > mtRPL4 component (1); Protein biosynthesis > organelle translation machineries > mitochondrial ribosome > large subunit proteome > mtRPL5 component (1); Protein biosynthesis > organelle translation machineries > mitochondrial ribosome > large subunit proteome > mtRPL7/L12 component (1); Protein biosynthesis > organelle translation machineries > mitochondrial ribosome > large subunit proteome > mtRPL10 | psRPL10 component (1); Protein biosynthesis > organelle translation machineries > mitochondrial ribosome > large subunit proteome > mtRPL11 component (1); Protein biosynthesis > organelle translation machineries > mitochondrial ribosome > large subunit proteome > mtRPL17 component (1); Protein biosynthesis > organelle translation machineries > mitochondrial ribosome > large subunit proteome > mtRPL20 component (1); Protein biosynthesis > organelle translation machineries > mitochondrial ribosome > large subunit proteome > mtRPL22 component (1); Protein biosynthesis > organelle translation machineries > mitochondrial ribosome > large subunit proteome > mtRPL23 component (2); Protein biosynthesis > organelle translation machineries > mitochondrial ribosome > large subunit proteome > mtRPL24 component (1); Protein biosynthesis > organelle translation machineries > mitochondrial ribosome > large subunit proteome > mtRPL28 component (1); Protein biosynthesis > organelle translation machineries > mitochondrial ribosome > large subunit proteome > mtRPL29 component (1)
